RNA biosynthesis > RNA polymerase II-dependent transcription > transcription initiation > TFIIh basal transcription factor complex > core module
Beta vulgaris, MapMan bin assignment (PLAZA 5.0)

Identifier: 15.3.3.5.1
Parent bin: RNA biosynthesis > RNA polymerase II-dependent transcription > transcription initiation > TFIIh basal transcription factor complex
Child terms with annotated genes: RNA biosynthesis > RNA polymerase II-dependent transcription > transcription initiation > TFIIh basal transcription factor complex > core module > component RAD3/XPD (1); RNA biosynthesis > RNA polymerase II-dependent transcription > transcription initiation > TFIIh basal transcription factor complex > core module > component SSL1 (1); RNA biosynthesis > RNA polymerase II-dependent transcription > transcription initiation > TFIIh basal transcription factor complex > core module > component SSL2/XPB (1); RNA biosynthesis > RNA polymerase II-dependent transcription > transcription initiation > TFIIh basal transcription factor complex > core module > component TFB1 (1); RNA biosynthesis > RNA polymerase II-dependent transcription > transcription initiation > TFIIh basal transcription factor complex > core module > component TFB2 (1); RNA biosynthesis > RNA polymerase II-dependent transcription > transcription initiation > TFIIh basal transcription factor complex > core module > component TFB4 (1); RNA biosynthesis > RNA polymerase II-dependent transcription > transcription initiation > TFIIh basal transcription factor complex > core module > component TFB5 (2)

RNA biosynthesis > RNA polymerase II-dependent transcription > transcription initiation > TFIIh basal transcription factor complex > core module > component RAD3/XPD (1):
EL10Ac6g13926

RNA biosynthesis > RNA polymerase II-dependent transcription > transcription initiation > TFIIh basal transcription factor complex > core module > component SSL1 (1):
EL10Ac5g12347

RNA biosynthesis > RNA polymerase II-dependent transcription > transcription initiation > TFIIh basal transcription factor complex > core module > component SSL2/XPB (1):
EL10Ac5g12531

RNA biosynthesis > RNA polymerase II-dependent transcription > transcription initiation > TFIIh basal transcription factor complex > core module > component TFB1 (1):
EL10Ac9g22878

RNA biosynthesis > RNA polymerase II-dependent transcription > transcription initiation > TFIIh basal transcription factor complex > core module > component TFB2 (1):
EL10Ac8g20363

RNA biosynthesis > RNA polymerase II-dependent transcription > transcription initiation > TFIIh basal transcription factor complex > core module > component TFB4 (1):
EL10Ac1g01047

RNA biosynthesis > RNA polymerase II-dependent transcription > transcription initiation > TFIIh basal transcription factor complex > core module > component TFB5 (2):
EL10Ac7g17105, EL10Ac5g12329
